A KEGG organism pathway
Organism: Ruditapes philippinarum (Manila clam) (Eukaryotes > Animals > other Protostomes > Mollusks)
Genes are placed on KEGG's reference pathway by orthology. The organism may not use every step.

## Reactions
  Phosphatidylcholine => Linoleate. Phosphatidylcholine + H2O <=> 1-Acyl-sn-glycero-3-phosphocholine + Linoleate (R07064, EC 3.1.1.4). Catalysed by secretory phospholipase A2: 132719051, 132729273, 132732325, 132745559, 132751034; cytosolic phospholipase A2: 132721121, 132721680, 132721690, 132735853, 132738843, 132743070, 132749268, 132759765; calcium-independent phospholipase A2: 132735969; HRAS-like suppressor 3: 132713181, 132713893, 132713896, 132720728, 132720729, 132732281, 132737144, 132737885, 132742562, 132744897, 132760402.
  Linoleate => 9(10)-EpOME. Linoleate + Oxygen + NADPH + H+ <=> 9(10)-EpOME + NADP+ + H2O (R07055, EC 1.14.14.1). Catalysed by cytochrome P450 family 2 subfamily C: 132743744.
  Linoleate => 12(13)-EpOME. Linoleate + Oxygen + NADPH + H+ <=> 12(13)-EpOME + NADP+ + H2O (R07056, EC 1.14.14.1). Catalysed by cytochrome P450 family 2 subfamily C: 132743744.

Name of this pathway: Linoleic acid metabolism - Ruditapes philippinarum (Manila clam)
KEGG pathway rphi00591
Class: Metabolism > Lipid metabolism
